MapMan bin: Photosynthesis > photophosphorylation > photosystem II > PS-II complex > reaction center complex
Species: Chenopodium quinoa
Database: MapMan bin assignment (MapMan store resource 546)
Identifier: 1.1.1.2.1
Parent bin: Photosynthesis > photophosphorylation > photosystem II > PS-II complex
Child terms with annotated genes: Photosynthesis > photophosphorylation > photosystem II > PS-II complex > reaction center complex > component D1/PsbA (8); Photosynthesis > photophosphorylation > photosystem II > PS-II complex > reaction center complex > component D2/PsbD (4); Photosynthesis > photophosphorylation > photosystem II > PS-II complex > reaction center complex > component CP47/PsbB (1); Photosynthesis > photophosphorylation > photosystem II > PS-II complex > reaction center complex > component CP43/PsbC (2); Photosynthesis > photophosphorylation > photosystem II > PS-II complex > reaction center complex > cytochrome b559 heterodimer (2); Photosynthesis > photophosphorylation > photosystem II > PS-II complex > reaction center complex > component PsbI (1)

Photosynthesis > photophosphorylation > photosystem II > PS-II complex > reaction center complex > component D1/PsbA (8):
- aur62026194-ra
- aur62041350-ra
- aur62041412-ra
- aur62042342-ra
- aur62043344-ra
- aur62043905-ra
- aur62044034-ra
- yp_009380110.1

Photosynthesis > photophosphorylation > photosystem II > PS-II complex > reaction center complex > component D2/PsbD (4):
aur62024084-ra, yp_009380125.1, aur62039871-ra, aur62039623-ra

Photosynthesis > photophosphorylation > photosystem II > PS-II complex > reaction center complex > component CP47/PsbB (1):
yp_009380156.1

Photosynthesis > photophosphorylation > photosystem II > PS-II complex > reaction center complex > component CP43/PsbC (2):
aur62039872-ra, yp_009380126.1

Photosynthesis > photophosphorylation > photosystem II > PS-II complex > reaction center complex > cytochrome b559 heterodimer (2):
- yp_009380146.1
- yp_009380147.1

Photosynthesis > photophosphorylation > photosystem II > PS-II complex > reaction center complex > component PsbI (1):
yp_009380114.1
